L-valine biosynthesis in Sulfurovum riftiae

Class: Amino-acid biosynthesis. Proteins placed by automatic annotation (unreviewed entries).

Sub-pathway: L-valine from pyruvate
Step 1 of 4: acetolactate synthase (EC 2.2.1.6). Genes: AS592_09490 (A0A151CII4), AS592_09485 (A0A151CIM5)
  2 pyruvate + H(+) = (2S)-2-acetolactate + CO2 [RHEA:25249]
Step 2 of 4: ketol-acid reductoisomerase (NADP(+)) (EC 1.1.1.86); ketol-acid reductoisomerase [NAD(P)(+)] (EC 1.1.1.383). Genes: ilvC (AS592_04365, A0A151CDE7)
  (2R)-2,3-dihydroxy-3-methylbutanoate + NADP(+) = (2S)-2-acetolactate + NADPH + H(+) [RHEA:22068]
  (2R,3R)-2,3-dihydroxy-3-methylpentanoate + NADP(+) = (S)-2-ethyl-2-hydroxy-3-oxobutanoate + NADPH + H(+) [RHEA:13493]
Step 3 of 4: dihydroxy-acid dehydratase (EC 4.2.1.9). Genes: ilvD (AS592_00660, A0A151CDK2)
  (2R)-2,3-dihydroxy-3-methylbutanoate = 3-methyl-2-oxobutanoate + H2O [RHEA:24809]
  (2R,3R)-2,3-dihydroxy-3-methylpentanoate = (S)-3-methyl-2-oxopentanoate + H2O [RHEA:27694]
Step 4 of 4: branched-chain-amino-acid transaminase (EC 2.6.1.42). Genes: ilvE (AS592_08145, A0A151CH13)
  L-valine + 2-oxoglutarate = 3-methyl-2-oxobutanoate + L-glutamate [RHEA:24813]
  L-isoleucine + 2-oxoglutarate = (S)-3-methyl-2-oxopentanoate + L-glutamate [RHEA:24801]
  L-leucine + 2-oxoglutarate = 4-methyl-2-oxopentanoate + L-glutamate [RHEA:18321]
